Pathway: Quorum sensing - Flavobacterium kingsejongi
KEGG pathway fki02024
Organism: Flavobacterium kingsejongi (Prokaryotes > Bacteria > Bacteroidota > Flavobacterium)
The steps and any description are KEGG's general ones. This genome's genes are matched to them by orthology.
Class: Cellular Processes > Cellular community - prokaryotes

Genes:
FK004_16890: anthranilate synthase component I [K01657; EC 4.1.3.27]
FK004_16895: aminodeoxychorismate/anthranilate synthase component II [K01658; EC 4.1.3.27]
FK004_18545: ABC transporter substrate-binding protein [K01999]
FK004_13740: pectate lyase [K01728; EC 4.2.2.2]
FK004_01605: hypothetical protein [K20276]
FK004_02465: hypothetical protein [K20276]
FK004_02610: hypothetical protein [K20276]
FK004_04305: hypothetical protein [K20276]
FK004_04315: hypothetical protein [K20276]
FK004_04335: hypothetical protein [K20276]
FK004_16765: hypothetical protein [K20276]
FK004_17070: hypothetical protein [K20276]
FK004_04060: hypothetical protein [K20276]
FK004_18200: long-chain fatty acid--CoA ligase [K01897; EC 6.2.1.3]
FK004_17225: beta-mannosidase [K01218; EC 3.2.1.78]
FK004_19270: riboflavin biosynthesis protein RibD [K11752; EC 3.5.4.26, 1.1.1.193]
FK004_16785: RND transporter [K18139]
FK004_08480: hypothetical protein [K18139]
FK004_03470: hypothetical protein [K18139]
FK004_18950: ABC transporter substrate-binding protein [K02035]
FK004_16510: ABC transporter permease [K02033]
FK004_07710: peptide transporter [K02034]
FK004_04895: ABC transporter ATP-binding protein [K02031]
FK004_10630: membrane protein insertase YidC [K03217]
FK004_16175: serine protease [K14645; EC 3.4.21.-]
FK004_17110: protein translocase subunit SecDF [K12257]
FK004_00135: preprotein translocase subunit SecE [K03073]
FK004_00635: preprotein translocase subunit SecG [K03075]
FK004_08815: preprotein translocase subunit SecY [K03076]
FK004_11185: preprotein translocase subunit YajC [K03210]
FK004_17460: preprotein translocase subunit SecA [K03070; EC 7.4.2.8]
FK004_17340: signal recognition particle-docking protein FtsY [K03110]
FK004_09490: signal recognition particle protein [K03106; EC 3.6.5.4]
FK004_03275: hypothetical protein [K20483; EC 3.13.2.4]
